Organism: Alcanivorax hongdengensis A-11-3. Proteins placed by automatic annotation (unreviewed entries).

Sub-pathway: N(2)-acetyl-L-ornithine from L-glutamate
Step 1 of 4: amino-acid N-acetyltransferase (EC 2.3.1.1). Genes: argA (A11A3_03774, L0WHZ7)
  L-glutamate + acetyl-CoA = N-acetyl-L-glutamate + CoA + H(+) [RHEA:24292]
Step 1 of 4: amino-acid N-acetyltransferase (EC 2.3.1.1); glutamate N-acetyltransferase (EC 2.3.1.35). Genes: argJ (A11A3_09650, L0WB70)
  L-glutamate + acetyl-CoA = N-acetyl-L-glutamate + CoA + H(+) [RHEA:24292]
  N(2)-acetyl-L-ornithine + L-glutamate = N-acetyl-L-glutamate + L-ornithine [RHEA:15349]
Step 2 of 4: acetylglutamate kinase (EC 2.7.2.8). Genes: argB (A11A3_09060, L0WDU0)
  N-acetyl-L-glutamate + ATP = N-acetyl-L-glutamyl 5-phosphate + ADP [RHEA:14629]
Step 3 of 4: N-acetyl-gamma-glutamyl-phosphate reductase (EC 1.2.1.38). Genes: argC (A11A3_03169, L0WF23)
  N-acetyl-L-glutamate 5-semialdehyde + phosphate + NADP(+) = N-acetyl-L-glutamyl 5-phosphate + NADPH + H(+) [RHEA:21588]
Step 4 of 4: acetylornithine transaminase (EC 2.6.1.11). Genes: argD (A11A3_11808, L0W9T8)
  N(2)-acetyl-L-ornithine + 2-oxoglutarate = N-acetyl-L-glutamate 5-semialdehyde + L-glutamate [RHEA:18049]

Sub-pathway: carbamoyl phosphate from bicarbonate
Step 1 of 1: carbamoyl-phosphate synthase (glutamine-hydrolyzing) (EC 6.3.5.5). Genes: carA (A11A3_03399, L0WHQ6)
  hydrogencarbonate + L-glutamine + 2 ATP + H2O = carbamoyl phosphate + L-glutamate + 2 ADP + phosphate + 2 H(+) [RHEA:18633]
  L-glutamine + H2O = L-glutamate + NH4(+) [RHEA:15889]
Step 1 of 1: carbamoyl-phosphate synthase (glutamine-hydrolyzing) (EC 6.3.5.5); carbamoyl-phosphate synthase (ammonia) (EC 6.3.4.16). Genes: carB (A11A3_03394, L0WF77)
  hydrogencarbonate + L-glutamine + 2 ATP + H2O = carbamoyl phosphate + L-glutamate + 2 ADP + phosphate + 2 H(+) [RHEA:18633]
  hydrogencarbonate + NH4(+) + 2 ATP = carbamoyl phosphate + 2 ADP + phosphate + 2 H(+) [RHEA:18029]

Sub-pathway: L-arginine from L-ornithine and carbamoyl phosphate
Step 2 of 3: argininosuccinate synthase (EC 6.3.4.5). Genes: argG (A11A3_17090, L0WAK2)
  L-citrulline + L-aspartate + ATP = 2-(N(omega)-L-arginino)succinate + AMP + diphosphate + H(+) [RHEA:10932]
Step 3 of 3: argininosuccinate lyase (EC 4.3.2.1). Genes: argH (A11A3_03859, L0WH67)
  2-(N(omega)-L-arginino)succinate = fumarate + L-arginine [RHEA:24020]

Pathway: L-arginine biosynthesis (amino-acid biosynthesis) in Alcanivorax hongdengensis A-11-3.
